Homologous recombination - Mycolicibacterium parafortuitum
KEGG pathway mpat03440
Organism: Mycolicibacterium parafortuitum (Prokaryotes > Bacteria > Actinomycetota > Mycolicibacterium)
Genes are placed on KEGG's reference pathway by orthology. The organism may not use every step.
Only part of this genome's gene assignments is listed here.
Class: Genetic Information Processing > Replication and repair

## Genes
* pnp (MPNTM1_04702): polyribonucleotide nucleotidyltransferase [K00962; EC 2.7.7.8]
* ruvC (MPNTM1_04451): crossover junction endodeoxyribonuclease RuvC [K01159; EC 3.1.21.10]
* dnaG (MPNTM1_03323): DNA primase [K02316; EC 2.7.7.101]
* dnaE1 (MPNTM1_04254): DNA polymerase III subunit alpha [K02337; EC 2.7.7.7]
* dnaN (MPNTM1_01259): DNA polymerase III subunit beta [K02338; EC 2.7.7.7]
* MPNTM1_01735: DNA polymerase III subunit epsilon [K02342; EC 2.7.7.7]
* MPNTM1_01724: hypothetical protein [K02343; EC 2.7.7.7]
* ruvA (MPNTM1_04450): Holliday junction ATP-dependent DNA helicase RuvA [K03550]
* ruvB (MPNTM1_04449): holliday junction DNA helicase RuvB [K03551; EC 5.6.2.4]
* recA (MPNTM1_04648): recombination protein RecA [K03553]
* recX (MPNTM1_04647): regulatory protein [K03565]
* recD (MPNTM1_00294): exodeoxyribonuclease V alpha subunit [K03581; EC 3.1.11.5]
* recB (MPNTM1_00293): exodeoxyribonuclease V beta subunit [K03582; EC 3.1.11.5]
* recC (MPNTM1_00292): exodeoxyribonuclease V gamma subunit [K03583; EC 3.1.11.5]
* recO (MPNTM1_03313): DNA repair protein RecO (recombination protein O) [K03584]
* recF (MPNTM1_01257): DNA replication and repair protein RecF [K03629]
* recN (MPNTM1_03687): DNA repair protein RecN (Recombination protein N) [K03631]
* MPNTM1_01984: ATP-dependent DNA helicase RecQ [K03654; EC 5.6.2.4]
* recG (MPNTM1_04906): ATP-dependent DNA helicase RecG [K03655; EC 5.6.2.4]
* pcrA (MPNTM1_02385): DNA helicase [K03657; EC 5.6.2.4]
* MPNTM1_05416: ATP-dependent DNA helicase [K03657; EC 5.6.2.4]
* priA_2 (MPNTM1_04343): primosomal protein N' (replication factor Y) (superfamily II helicase) [K04066; EC 5.6.2.4]
